Organism: Brevundimonas naejangsanensis. Proteins placed by automatic annotation (unreviewed entries).

Sub-pathway: protoheme from protoporphyrin-IX
Step 1 of 1: protoporphyrin ferrochelatase (EC 4.98.1.1); coproporphyrin ferrochelatase (EC 4.99.1.9). Genes: hemH (DA69_12295, A0A172Y8A5), hemH (D8I30_05220, A0A494RE47)
  heme b + 2 H(+) = protoporphyrin IX + Fe(2+) [RHEA:22584]
  Fe-coproporphyrin III + 2 H(+) = coproporphyrin III + Fe(2+) [RHEA:49572]

Pathway: protoheme biosynthesis (porphyrin-containing compound metabolism) in Brevundimonas naejangsanensis.
